Hydrogen sulfide biosynthesis in Adhaeribacter pallidiroseus

Class: Sulfur metabolism. Proteins placed by automatic annotation (unreviewed entries).

Sub-pathway: sulfite from sulfate
Step 2 of 3: adenylyl-sulfate kinase (EC 2.7.1.25). Genes: cysC (AHMF7616_02689, A0A369QMJ8)
  adenosine 5'-phosphosulfate + ATP = 3'-phosphoadenylyl sulfate + ADP + H(+) [RHEA:24152]
